Regulon: Zpz_sc01107.1.g00210.1.sm.mk targets (part 5 of 14)
Species: Zoysia pacifica
Database: PlantRegMap

Genes with the motif in their promoter, continued:
Zpz_sc00426.1.g00200.1.sm.mkhc Zpz_sc00426.1.g00250.1.sm.mk Zpz_sc00426.1.g00330.1.sm.mk Zpz_sc00426.1.g00340.1.am.mk Zpz_sc00427.1.g00070.1.sm.mk Zpz_sc00428.1.g00050.1.sm.mkhc Zpz_sc00428.1.g00060.1.am.mk Zpz_sc00428.1.g00110.1.sm.mk Zpz_sc00429.1.g00130.1.am.mk Zpz_sc00429.1.g00180.1.am.mk Zpz_sc00429.1.g00190.1.sm.mk Zpz_sc00429.1.g00330.1.sm.mkhc Zpz_sc00430.1.g00040.1.am.mk Zpz_sc00430.1.g00090.1.am.mk Zpz_sc00431.1.g00020.1.am.mk Zpz_sc00431.1.g00050.1.am.mk Zpz_sc00432.1.g00020.1.sm.mk Zpz_sc00432.1.g00040.1.sm.mk Zpz_sc00432.1.g00090.1.sm.mkhc Zpz_sc00433.1.g00100.1.sm.mk Zpz_sc00433.1.g00130.1.sm.mkhc Zpz_sc00433.1.g00190.1.sm.mkhc Zpz_sc00433.1.g00320.1.am.mk Zpz_sc00433.1.g00330.1.sm.mk Zpz_sc00434.1.g00070.1.am.mkhc
Zpz_sc00434.1.g00080.1.sm.mkhc Zpz_sc00434.1.g00270.1.am.mk Zpz_sc00434.1.g00350.1.am.mk Zpz_sc00434.1.g00360.1.sm.mk Zpz_sc00435.1.g00060.1.am.mk Zpz_sc00435.1.g00080.1.am.mk Zpz_sc00435.1.g00130.1.am.mk Zpz_sc00435.1.g00140.1.am.mk Zpz_sc00435.1.g00180.1.am.mk Zpz_sc00435.1.g00190.1.sm.mkhc Zpz_sc00435.1.g00200.1.am.mk Zpz_sc00435.1.g00220.1.sm.mk Zpz_sc00435.1.g00250.1.sm.mk Zpz_sc00435.1.g00260.1.sm.mkhc Zpz_sc00435.1.g00310.1.am.mkhc Zpz_sc00435.1.g00330.1.am.mkhc Zpz_sc00435.1.g00340.1.sm.mk Zpz_sc00435.1.g00380.1.sm.mkhc Zpz_sc00435.1.g00390.1.sm.mkhc Zpz_sc00435.1.g00400.1.sm.mkhc Zpz_sc00435.1.g00420.1.am.mk Zpz_sc00435.1.g00460.1.sm.mkhc Zpz_sc00435.1.g00480.1.am.mk Zpz_sc00436.1.g00070.1.am.mk Zpz_sc00436.1.g00100.1.sm.mk
Zpz_sc00436.1.g00110.1.am.mk Zpz_sc00436.1.g00160.1.sm.mk Zpz_sc00437.1.g00110.1.sm.mkhc Zpz_sc00437.1.g00190.1.am.mk Zpz_sc00437.1.g00200.1.sm.mk Zpz_sc00437.1.g00230.1.sm.mk Zpz_sc00437.1.g00240.1.am.mk Zpz_sc00438.1.g00050.1.am.mk Zpz_sc00438.1.g00080.1.am.mk Zpz_sc00438.1.g00150.1.sm.mkhc Zpz_sc00438.1.g00160.1.sm.mkhc Zpz_sc00438.1.g00260.1.es.mkhc Zpz_sc00438.1.g00270.1.am.mkhc Zpz_sc00438.1.g00280.1.sm.mk Zpz_sc00438.1.g00320.1.sm.mk Zpz_sc00438.1.g00380.1.sm.mkhc Zpz_sc00438.1.g00390.1.am.mkhc Zpz_sc00438.1.g00400.1.sm.mkhc Zpz_sc00438.1.g00410.1.am.mkhc Zpz_sc00439.1.g00190.1.am.mk Zpz_sc00440.1.g00020.1.sm.mkhc Zpz_sc00440.1.g00060.1.am.mk Zpz_sc00440.1.g00070.1.am.mk Zpz_sc00441.1.g00070.1.sm.mkhc Zpz_sc00441.1.g00140.1.sm.mk
Zpz_sc00441.1.g00180.1.sm.mkhc Zpz_sc00442.1.g00080.1.sm.mk Zpz_sc00442.1.g00090.1.sm.mkhc Zpz_sc00443.1.g00020.1.am.mk Zpz_sc00443.1.g00030.1.am.mk Zpz_sc00443.1.g00060.1.am.mkhc Zpz_sc00443.1.g00170.1.sm.mkhc Zpz_sc00443.1.g00230.1.sm.mkhc Zpz_sc00443.1.g00240.1.sm.mkhc Zpz_sc00443.1.g00280.1.sm.mkhc Zpz_sc00443.1.g00290.1.sm.mk Zpz_sc00443.1.g00310.1.sm.mkhc Zpz_sc00443.1.g00330.1.am.mk Zpz_sc00444.1.g00090.1.am.mk Zpz_sc00444.1.g00130.1.sm.mk Zpz_sc00444.1.g00140.1.am.mk Zpz_sc00444.1.g00150.1.am.mk Zpz_sc00444.1.g00180.1.am.mk Zpz_sc00445.1.g00120.1.am.mk Zpz_sc00445.1.g00160.1.am.mk Zpz_sc00445.1.g00250.1.sm.mk Zpz_sc00446.1.g00010.1.am.mk Zpz_sc00446.1.g00020.1.es.mkhc Zpz_sc00446.1.g00120.1.am.mk Zpz_sc00446.1.g00130.1.sm.mkhc
Zpz_sc00446.1.g00170.1.am.mk Zpz_sc00447.1.g00030.1.sm.mk Zpz_sc00447.1.g00040.1.am.mk Zpz_sc00448.1.g00010.1.sm.mk Zpz_sc00448.1.g00020.1.am.mk Zpz_sc00448.1.g00090.1.sm.mkhc Zpz_sc00448.1.g00140.1.am.mk Zpz_sc00448.1.g00150.1.am.mk Zpz_sc00448.1.g00220.1.sm.mk Zpz_sc00448.1.g00270.1.sm.mkhc Zpz_sc00449.1.g00010.1.am.mk Zpz_sc00449.1.g00070.1.sm.mkhc Zpz_sc00449.1.g00110.1.sm.mk Zpz_sc00449.1.g00120.1.sm.mk Zpz_sc00449.1.g00130.1.sm.mkhc Zpz_sc00449.1.g00140.1.sm.mk Zpz_sc00449.1.g00150.1.am.mk Zpz_sc00451.1.g00090.1.am.mk Zpz_sc00451.1.g00140.1.am.mk Zpz_sc00452.1.g00060.1.am.mk Zpz_sc00452.1.g00180.1.sm.mkhc Zpz_sc00452.1.g00210.1.sm.mk Zpz_sc00452.1.g00260.1.am.mk Zpz_sc00452.1.g00290.1.sm.mk Zpz_sc00452.1.g00300.1.sm.mkhc
Zpz_sc00452.1.g00310.1.sm.mkhc Zpz_sc00453.1.g00120.1.sm.mkhc Zpz_sc00453.1.g00150.1.sm.mkhc Zpz_sc00453.1.g00170.1.am.mk Zpz_sc00453.1.g00240.1.sm.mkhc Zpz_sc00453.1.g00260.1.am.mkhc Zpz_sc00453.1.g00290.1.sm.mkhc Zpz_sc00454.1.g00040.1.sm.mkhc Zpz_sc00454.1.g00060.1.sm.mk Zpz_sc00455.1.g00010.1.sm.mkhc Zpz_sc00457.1.g00090.1.sm.mk Zpz_sc00458.1.g00030.1.am.mkhc Zpz_sc00458.1.g00040.1.sm.mkhc Zpz_sc00459.1.g00040.1.sm.mkhc Zpz_sc00459.1.g00060.1.sm.mkhc Zpz_sc00459.1.g00130.1.sm.mk Zpz_sc00459.1.g00360.1.sm.mkhc Zpz_sc00460.1.g00140.1.sm.mkhc Zpz_sc00460.1.g00250.1.am.mk Zpz_sc00461.1.g00030.1.sm.mk Zpz_sc00461.1.g00040.1.sm.mkhc Zpz_sc00461.1.g00080.1.am.mk Zpz_sc00461.1.g00090.1.am.mk Zpz_sc00461.1.g00190.1.am.mk Zpz_sc00461.1.g00200.1.am.mk
Zpz_sc00461.1.g00230.1.sm.mkhc Zpz_sc00461.1.g00240.1.am.mk Zpz_sc00461.1.g00250.1.am.mkhc Zpz_sc00461.1.g00290.1.am.mk Zpz_sc00461.1.g00300.1.sm.mkhc Zpz_sc00462.1.g00020.1.am.mkhc Zpz_sc00462.1.g00040.1.am.mkhc Zpz_sc00462.1.g00050.1.sm.mkhc Zpz_sc00462.1.g00100.1.sm.mkhc Zpz_sc00462.1.g00170.1.am.mk Zpz_sc00462.1.g00180.1.am.mk Zpz_sc00462.1.g00200.1.am.mk Zpz_sc00464.1.g00040.1.sm.mkhc Zpz_sc00464.1.g00110.1.sm.mkhc Zpz_sc00464.1.g00120.1.sm.mk Zpz_sc00465.1.g00070.1.sm.mk Zpz_sc00465.1.g00100.1.am.mk Zpz_sc00465.1.g00110.1.am.mk Zpz_sc00465.1.g00140.1.sm.mkhc Zpz_sc00465.1.g00180.1.am.mk Zpz_sc00465.1.g00210.1.sm.mkhc Zpz_sc00465.1.g00270.1.sm.mk Zpz_sc00466.1.g00100.1.am.mk Zpz_sc00466.1.g00120.1.sm.mk Zpz_sc00466.1.g00130.1.sm.mk
Zpz_sc00466.1.g00300.1.am.mk Zpz_sc00466.1.g00320.1.sm.mk Zpz_sc00467.1.g00030.1.sm.mk Zpz_sc00468.1.g00070.1.am.mk Zpz_sc00468.1.g00090.1.es.mkhc Zpz_sc00468.1.g00130.1.am.mkhc Zpz_sc00468.1.g00160.1.sm.mkhc Zpz_sc00469.1.g00020.1.am.mk Zpz_sc00469.1.g00030.1.am.mk Zpz_sc00469.1.g00070.1.am.mk Zpz_sc00470.1.g00010.1.am.mk Zpz_sc00470.1.g00040.1.sm.mkhc Zpz_sc00470.1.g00070.1.am.mk Zpz_sc00470.1.g00130.1.am.mkhc Zpz_sc00470.1.g00140.1.sm.mkhc Zpz_sc00470.1.g00180.1.am.mk Zpz_sc00470.1.g00210.1.sm.mkhc Zpz_sc00470.1.g00220.1.am.mk Zpz_sc00470.1.g00240.1.am.mk Zpz_sc00470.1.g00250.1.am.mk Zpz_sc00470.1.g00280.1.sm.mk Zpz_sc00470.1.g00290.1.sm.mkhc Zpz_sc00470.1.g00300.1.am.mkhc Zpz_sc00470.1.g00330.1.am.mkhc Zpz_sc00471.1.g00090.1.sm.mkhc
Zpz_sc00471.1.g00150.1.sm.mk Zpz_sc00471.1.g00180.1.sm.mkhc Zpz_sc00472.1.g00020.1.sm.mk Zpz_sc00472.1.g00110.1.am.mk Zpz_sc00472.1.g00130.1.sm.mk Zpz_sc00472.1.g00140.1.am.mk Zpz_sc00472.1.g00180.1.sm.mkhc Zpz_sc00472.1.g00210.1.sm.mkhc Zpz_sc00472.1.g00270.1.sm.mk Zpz_sc00472.1.g00280.1.sm.mk Zpz_sc00472.1.g00360.1.am.mkhc Zpz_sc00472.1.g00410.1.sm.mk Zpz_sc00473.1.g00030.1.sm.mkhc Zpz_sc00475.1.g00030.1.sm.mk Zpz_sc00475.1.g00140.1.am.mk Zpz_sc00475.1.g00150.1.sm.mkhc Zpz_sc00475.1.g00170.1.sm.mk Zpz_sc00475.1.g00200.1.am.mk Zpz_sc00475.1.g00210.1.sm.mk Zpz_sc00476.1.g00020.1.am.mk Zpz_sc00476.1.g00030.1.am.mk Zpz_sc00476.1.g00130.1.sm.mk Zpz_sc00476.1.g00190.1.sm.mkhc Zpz_sc00476.1.g00220.1.am.mk Zpz_sc00476.1.g00230.1.sm.mkhc
Zpz_sc00476.1.g00320.1.sm.mkhc Zpz_sc00477.1.g00040.1.sm.mk Zpz_sc00477.1.g00050.1.am.mk Zpz_sc00477.1.g00120.1.am.mk Zpz_sc00477.1.g00130.1.sm.mk Zpz_sc00478.1.g00010.1.am.mkhc Zpz_sc00478.1.g00020.1.sm.mkhc Zpz_sc00478.1.g00030.1.am.mk Zpz_sc00478.1.g00040.1.sm.mkhc Zpz_sc00478.1.g00050.1.am.mkhc Zpz_sc00479.1.g00010.1.sm.mk Zpz_sc00479.1.g00050.1.am.mk Zpz_sc00480.1.g00010.1.am.mk Zpz_sc00480.1.g00020.1.sm.mkhc Zpz_sc00480.1.g00050.1.am.mk Zpz_sc00480.1.g00080.1.sm.mkhc Zpz_sc00480.1.g00150.1.am.mk Zpz_sc00480.1.g00180.1.am.mk Zpz_sc00480.1.g00260.1.sm.mkhc Zpz_sc00481.1.g00040.1.sm.mkhc Zpz_sc00481.1.g00160.1.sm.mkhc Zpz_sc00481.1.g00170.1.sm.mkhc Zpz_sc00481.1.g00230.1.am.mkhc Zpz_sc00481.1.g00240.1.am.mk Zpz_sc00481.1.g00250.1.sm.mk
Zpz_sc00481.1.g00300.1.am.mk Zpz_sc00481.1.g00310.1.am.mk Zpz_sc00482.1.g00010.1.am.mk Zpz_sc00482.1.g00030.1.am.mk Zpz_sc00482.1.g00040.1.sm.mkhc Zpz_sc00482.1.g00090.1.sm.mk Zpz_sc00482.1.g00160.1.sm.mkhc Zpz_sc00482.1.g00170.1.sm.mk Zpz_sc00482.1.g00200.1.am.mk Zpz_sc00483.1.g00030.1.sm.mk Zpz_sc00483.1.g00160.1.sm.mk Zpz_sc00483.1.g00170.1.am.mkhc Zpz_sc00483.1.g00240.1.sm.mkhc Zpz_sc00483.1.g00380.1.am.mkhc Zpz_sc00484.1.g00010.1.am.mk Zpz_sc00484.1.g00070.1.sm.mk Zpz_sc00484.1.g00090.1.am.mk Zpz_sc00484.1.g00100.1.sm.mkhc Zpz_sc00485.1.g00030.1.am.mk Zpz_sc00485.1.g00050.1.sm.mkhc Zpz_sc00485.1.g00070.1.am.mk Zpz_sc00485.1.g00090.1.sm.mk Zpz_sc00485.1.g00160.1.sm.mk Zpz_sc00485.1.g00170.1.sm.mkhc Zpz_sc00485.1.g00180.1.sm.mk
Zpz_sc00485.1.g00190.1.sm.mkhc Zpz_sc00485.1.g00220.1.am.mk Zpz_sc00485.1.g00300.1.sm.mkhc Zpz_sc00486.1.g00060.1.sm.mk Zpz_sc00486.1.g00110.1.sm.mkhc Zpz_sc00486.1.g00130.1.sm.mk Zpz_sc00486.1.g00160.1.am.mk Zpz_sc00486.1.g00210.1.sm.mkhc Zpz_sc00486.1.g00230.1.am.mkhc Zpz_sc00486.1.g00240.1.am.mk Zpz_sc00486.1.g00260.1.sm.mk Zpz_sc00486.1.g00270.1.sm.mkhc Zpz_sc00486.1.g00280.1.sm.mkhc Zpz_sc00486.1.g00290.1.sm.mkhc Zpz_sc00486.1.g00300.1.am.mk Zpz_sc00486.1.g00330.1.sm.mkhc Zpz_sc00487.1.g00060.1.am.mk Zpz_sc00487.1.g00070.1.am.mk Zpz_sc00488.1.g00050.1.sm.mk Zpz_sc00490.1.g00010.1.am.mk Zpz_sc00490.1.g00100.1.sm.mk Zpz_sc00490.1.g00140.1.am.mk Zpz_sc00491.1.g00060.1.sm.mkhc Zpz_sc00491.1.g00210.1.am.mk Zpz_sc00491.1.g00250.1.am.mk
Zpz_sc00491.1.g00270.1.sm.mkhc Zpz_sc00491.1.g00320.1.sm.mkhc Zpz_sc00491.1.g00330.1.sm.mkhc Zpz_sc00492.1.g00010.1.sm.mkhc Zpz_sc00492.1.g00070.1.sm.mk Zpz_sc00492.1.g00110.1.am.mk Zpz_sc00493.1.g00020.1.sm.mkhc Zpz_sc00493.1.g00040.1.am.mk Zpz_sc00493.1.g00050.1.am.mk Zpz_sc00495.1.g00010.1.sm.mkhc Zpz_sc00495.1.g00040.1.am.mk Zpz_sc00495.1.g00100.1.am.mk Zpz_sc00495.1.g00110.1.am.mk Zpz_sc00495.1.g00120.1.es.mkhc Zpz_sc00495.1.g00150.1.am.mkhc Zpz_sc00495.1.g00210.1.am.mk Zpz_sc00495.1.g00220.1.sm.mkhc Zpz_sc00495.1.g00370.1.am.mk Zpz_sc00495.1.g00460.1.am.mk Zpz_sc00495.1.g00470.1.am.mk Zpz_sc00495.1.g00480.1.sm.mkhc Zpz_sc00496.1.g00060.1.sm.mk Zpz_sc00496.1.g00120.1.sm.mk Zpz_sc00496.1.g00140.1.sm.mkhc Zpz_sc00496.1.g00150.1.sm.mkhc
Zpz_sc00496.1.g00190.1.am.mk Zpz_sc00496.1.g00210.1.sm.mk Zpz_sc00496.1.g00220.1.sm.mkhc Zpz_sc00496.1.g00250.1.sm.mkhc Zpz_sc00496.1.g00260.1.sm.mkhc Zpz_sc00497.1.g00080.1.sm.mkhc Zpz_sc00497.1.g00100.1.am.mk Zpz_sc00497.1.g00140.1.sm.mkhc Zpz_sc00497.1.g00230.1.sm.mkhc Zpz_sc00497.1.g00280.1.sm.mk Zpz_sc00498.1.g00030.1.am.mk Zpz_sc00498.1.g00050.1.am.mk Zpz_sc00498.1.g00080.1.am.mkhc Zpz_sc00498.1.g00090.1.am.mk Zpz_sc00498.1.g00100.1.sm.mkhc Zpz_sc00499.1.g00100.1.sm.mk Zpz_sc00499.1.g00130.1.sm.mkhc Zpz_sc00499.1.g00190.1.sm.mk Zpz_sc00499.1.g00280.1.am.mk Zpz_sc00500.1.g00050.1.am.mk Zpz_sc00500.1.g00140.1.sm.mkhc Zpz_sc00501.1.g00100.1.sm.mkhc Zpz_sc00501.1.g00120.1.am.mk Zpz_sc00501.1.g00250.1.sm.mk Zpz_sc00501.1.g00260.1.am.mk
Zpz_sc00501.1.g00290.1.sm.mkhc Zpz_sc00502.1.g00110.1.am.mk Zpz_sc00502.1.g00150.1.sm.mk Zpz_sc00503.1.g00060.1.sm.mkhc Zpz_sc00504.1.g00020.1.sm.mkhc Zpz_sc00504.1.g00040.1.am.mk Zpz_sc00504.1.g00050.1.am.mk Zpz_sc00505.1.g00090.1.sm.mkhc Zpz_sc00505.1.g00100.1.am.mk Zpz_sc00505.1.g00110.1.am.mk Zpz_sc00506.1.g00010.1.sm.mkhc Zpz_sc00506.1.g00080.1.am.mkhc Zpz_sc00506.1.g00110.1.am.mk Zpz_sc00506.1.g00120.1.sm.mk Zpz_sc00506.1.g00170.1.am.mk Zpz_sc00506.1.g00180.1.sm.mk Zpz_sc00507.1.g00100.1.am.mk Zpz_sc00508.1.g00050.1.am.mk Zpz_sc00509.1.g00120.1.am.mk Zpz_sc00509.1.g00140.1.am.mk Zpz_sc00509.1.g00160.1.sm.mkhc Zpz_sc00509.1.g00260.1.sm.mkhc Zpz_sc00509.1.g00290.1.sm.mkhc Zpz_sc00509.1.g00350.1.am.mk Zpz_sc00509.1.g00360.1.am.mk
Zpz_sc00510.1.g00030.1.sm.mkhc Zpz_sc00510.1.g00110.1.am.mkhc Zpz_sc00510.1.g00170.1.sm.mk Zpz_sc00511.1.g00080.1.sm.mkhc Zpz_sc00511.1.g00150.1.sm.mk Zpz_sc00511.1.g00190.1.am.mk Zpz_sc00511.1.g00330.1.es.mkhc Zpz_sc00511.1.g00340.1.sm.mkhc Zpz_sc00513.1.g00020.1.sm.mk Zpz_sc00513.1.g00060.1.sm.mk Zpz_sc00514.1.g00030.1.am.mk Zpz_sc00514.1.g00080.1.am.mk Zpz_sc00514.1.g00100.1.sm.mk Zpz_sc00514.1.g00130.1.sm.mk Zpz_sc00514.1.g00260.1.sm.mk Zpz_sc00515.1.g00150.1.am.mk Zpz_sc00516.1.g00050.1.am.mkhc Zpz_sc00516.1.g00070.1.sm.mkhc Zpz_sc00516.1.g00100.1.sm.mkhc Zpz_sc00516.1.g00110.1.am.mk Zpz_sc00517.1.g00010.1.sm.mkhc Zpz_sc00517.1.g00080.1.am.mk Zpz_sc00517.1.g00130.1.am.mk Zpz_sc00517.1.g00140.1.sm.mk Zpz_sc00517.1.g00180.1.am.mk
Zpz_sc00517.1.g00240.1.am.mkhc Zpz_sc00517.1.g00260.1.sm.mkhc Zpz_sc00517.1.g00290.1.sm.mkhc Zpz_sc00517.1.g00360.1.sm.mk Zpz_sc00517.1.g00390.1.sm.mkhc Zpz_sc00518.1.g00010.1.am.mk Zpz_sc00518.1.g00050.1.am.mk Zpz_sc00518.1.g00080.1.sm.mkhc Zpz_sc00518.1.g00180.1.am.mk Zpz_sc00518.1.g00240.1.sm.mk Zpz_sc00518.1.g00270.1.am.mk Zpz_sc00518.1.g00280.1.sm.mkhc Zpz_sc00520.1.g00020.1.am.mk Zpz_sc00520.1.g00030.1.sm.mkhc Zpz_sc00520.1.g00110.1.sm.mk Zpz_sc00520.1.g00120.1.am.mk Zpz_sc00521.1.g00090.1.sm.mk Zpz_sc00521.1.g00120.1.am.mk Zpz_sc00521.1.g00130.1.sm.mk Zpz_sc00521.1.g00140.1.sm.mk Zpz_sc00521.1.g00170.1.sm.mk Zpz_sc00521.1.g00180.1.am.mk Zpz_sc00521.1.g00260.1.am.mkhc Zpz_sc00521.1.g00270.1.sm.mkhc Zpz_sc00521.1.g00290.1.sm.mk
Zpz_sc00521.1.g00410.1.sm.mkhc Zpz_sc00521.1.g00430.1.sm.mk Zpz_sc00522.1.g00010.1.am.mk Zpz_sc00522.1.g00020.1.sm.mk Zpz_sc00522.1.g00080.1.am.mk Zpz_sc00522.1.g00140.1.am.mkhc Zpz_sc00522.1.g00240.1.sm.mk Zpz_sc00522.1.g00270.1.sm.mk Zpz_sc00522.1.g00310.1.sm.mkhc Zpz_sc00522.1.g00340.1.sm.mk Zpz_sc00522.1.g00380.1.am.mk Zpz_sc00522.1.g00390.1.sm.mk Zpz_sc00522.1.g00400.1.sm.mk Zpz_sc00523.1.g00010.1.sm.mk Zpz_sc00523.1.g00140.1.am.mk Zpz_sc00523.1.g00220.1.sm.mkhc Zpz_sc00523.1.g00280.1.sm.mk Zpz_sc00523.1.g00290.1.sm.mkhc Zpz_sc00524.1.g00040.1.sm.mkhc Zpz_sc00524.1.g00090.1.sm.mkhc Zpz_sc00524.1.g00140.1.am.mkhc Zpz_sc00524.1.g00160.1.sm.mk Zpz_sc00524.1.g00220.1.am.mk Zpz_sc00524.1.g00240.1.sm.mk Zpz_sc00525.1.g00020.1.sm.mkhc
Zpz_sc00525.1.g00100.1.sm.mkhc Zpz_sc00526.1.g00120.1.sm.mk Zpz_sc00526.1.g00180.1.am.mk Zpz_sc00526.1.g00190.1.am.mk Zpz_sc00526.1.g00230.1.am.mk Zpz_sc00526.1.g00240.1.am.mk Zpz_sc00526.1.g00250.1.am.mk Zpz_sc00526.1.g00260.1.am.mk Zpz_sc00526.1.g00310.1.am.mk Zpz_sc00527.1.g00100.1.am.mkhc Zpz_sc00527.1.g00170.1.sm.mkhc Zpz_sc00527.1.g00220.1.am.mk Zpz_sc00527.1.g00260.1.am.mkhc Zpz_sc00527.1.g00280.1.sm.mk Zpz_sc00527.1.g00320.1.sm.mk Zpz_sc00527.1.g00390.1.am.mk Zpz_sc00527.1.g00400.1.sm.mk Zpz_sc00527.1.g00410.1.am.mk Zpz_sc00528.1.g00020.1.am.mk Zpz_sc00528.1.g00030.1.am.mk Zpz_sc00528.1.g00060.1.sm.mkhc Zpz_sc00528.1.g00170.1.sm.mkhc Zpz_sc00528.1.g00180.1.sm.mkhc Zpz_sc00528.1.g00190.1.sm.mk Zpz_sc00529.1.g00010.1.sm.mk
Zpz_sc00529.1.g00170.1.am.mk Zpz_sc00529.1.g00190.1.sm.mkhc Zpz_sc00529.1.g00210.1.sm.mk Zpz_sc00529.1.g00260.1.am.mk Zpz_sc00529.1.g00270.1.sm.mk Zpz_sc00529.1.g00290.1.sm.mkhc Zpz_sc00529.1.g00320.1.sm.mkhc Zpz_sc00529.1.g00330.1.am.mk Zpz_sc00529.1.g00390.1.sm.mkhc Zpz_sc00530.1.g00010.1.sm.mkhc Zpz_sc00530.1.g00030.1.am.mk Zpz_sc00530.1.g00040.1.am.mk Zpz_sc00530.1.g00120.1.sm.mk Zpz_sc00530.1.g00160.1.am.mkhc Zpz_sc00530.1.g00210.1.sm.mkhc Zpz_sc00530.1.g00250.1.am.mk Zpz_sc00530.1.g00270.1.am.mkhc Zpz_sc00530.1.g00290.1.am.mk Zpz_sc00530.1.g00320.1.sm.mk Zpz_sc00531.1.g00040.1.am.mk Zpz_sc00531.1.g00100.1.am.mk Zpz_sc00531.1.g00140.1.am.mk Zpz_sc00531.1.g00250.1.sm.mk Zpz_sc00532.1.g00130.1.am.mk Zpz_sc00532.1.g00170.1.am.mk
Zpz_sc00532.1.g00260.1.sm.mk Zpz_sc00532.1.g00280.1.sm.mkhc Zpz_sc00532.1.g00290.1.es.mkhc Zpz_sc00532.1.g00330.1.sm.mkhc Zpz_sc00532.1.g00400.1.sm.mk Zpz_sc00533.1.g00030.1.am.mk Zpz_sc00533.1.g00080.1.am.mkhc Zpz_sc00533.1.g00110.1.am.mk Zpz_sc00533.1.g00150.1.sm.mk Zpz_sc00533.1.g00270.1.sm.mkhc Zpz_sc00533.1.g00330.1.am.mk Zpz_sc00533.1.g00340.1.am.mk Zpz_sc00534.1.g00020.1.sm.mkhc Zpz_sc00534.1.g00070.1.am.mk Zpz_sc00534.1.g00090.1.sm.mk Zpz_sc00534.1.g00120.1.sm.mkhc Zpz_sc00534.1.g00170.1.sm.mkhc Zpz_sc00534.1.g00190.1.am.mk Zpz_sc00534.1.g00230.1.sm.mk Zpz_sc00535.1.g00030.1.sm.mkhc Zpz_sc00535.1.g00160.1.sm.mk Zpz_sc00535.1.g00210.1.sm.mk Zpz_sc00535.1.g00250.1.sm.mk Zpz_sc00535.1.g00280.1.am.mk Zpz_sc00535.1.g00360.1.am.mk
Zpz_sc00535.1.g00430.1.sm.mkhc Zpz_sc00537.1.g00030.1.sm.mk Zpz_sc00537.1.g00040.1.sm.mk Zpz_sc00537.1.g00220.1.am.mkhc Zpz_sc00538.1.g00100.1.am.mk Zpz_sc00538.1.g00110.1.sm.mk Zpz_sc00539.1.g00030.1.am.mk Zpz_sc00539.1.g00040.1.am.mk Zpz_sc00539.1.g00120.1.sm.mk Zpz_sc00539.1.g00130.1.sm.mk Zpz_sc00539.1.g00140.1.sm.mkhc Zpz_sc00539.1.g00240.1.sm.mk Zpz_sc00539.1.g00280.1.am.mk Zpz_sc00539.1.g00290.1.am.mk Zpz_sc00539.1.g00330.1.am.mk Zpz_sc00540.1.g00010.1.am.mk Zpz_sc00542.1.g00050.1.am.mk Zpz_sc00542.1.g00080.1.am.mk Zpz_sc00543.1.g00050.1.sm.mkhc Zpz_sc00543.1.g00130.1.am.mk Zpz_sc00544.1.g00040.1.sm.mkhc Zpz_sc00544.1.g00100.1.sm.mkhc Zpz_sc00544.1.g00140.1.am.mk Zpz_sc00545.1.g00040.1.sm.mk Zpz_sc00545.1.g00090.1.sm.mk
Zpz_sc00545.1.g00130.1.sm.mk Zpz_sc00545.1.g00140.1.sm.mkhc Zpz_sc00546.1.g00020.1.am.mk Zpz_sc00546.1.g00060.1.am.mkhc Zpz_sc00546.1.g00070.1.am.mk Zpz_sc00546.1.g00100.1.sm.mk Zpz_sc00546.1.g00270.1.sm.mkhc Zpz_sc00546.1.g00310.1.sm.mk Zpz_sc00547.1.g00190.1.sm.mk Zpz_sc00547.1.g00210.1.am.mk Zpz_sc00547.1.g00220.1.sm.mkhc Zpz_sc00547.1.g00260.1.am.mk Zpz_sc00548.1.g00030.1.sm.mkhc Zpz_sc00548.1.g00060.1.sm.mkhc Zpz_sc00548.1.g00130.1.sm.mkhc Zpz_sc00549.1.g00110.1.am.mk Zpz_sc00549.1.g00190.1.am.mk Zpz_sc00550.1.g00080.1.am.mk Zpz_sc00550.1.g00090.1.sm.mkhc Zpz_sc00550.1.g00160.1.sm.mk Zpz_sc00550.1.g00200.1.sm.mkhc Zpz_sc00550.1.g00290.1.sm.mk Zpz_sc00550.1.g00370.1.sm.mk Zpz_sc00550.1.g00380.1.am.mkhc Zpz_sc00551.1.g00080.1.sm.mkhc
Zpz_sc00552.1.g00100.1.sm.mk Zpz_sc00552.1.g00110.1.sm.mkhc Zpz_sc00553.1.g00120.1.am.mk Zpz_sc00553.1.g00130.1.am.mk Zpz_sc00553.1.g00140.1.sm.mkhc Zpz_sc00553.1.g00200.1.am.mk Zpz_sc00553.1.g00210.1.am.mk Zpz_sc00553.1.g00250.1.sm.mk Zpz_sc00553.1.g00290.1.sm.mkhc Zpz_sc00553.1.g00300.1.sm.mkhc Zpz_sc00553.1.g00340.1.am.mk Zpz_sc00554.1.g00030.1.am.mk Zpz_sc00554.1.g00040.1.am.mk Zpz_sc00554.1.g00140.1.am.mk Zpz_sc00554.1.g00160.1.am.mk Zpz_sc00554.1.g00170.1.sm.mkhc Zpz_sc00554.1.g00230.1.am.mk Zpz_sc00554.1.g00240.1.am.mk Zpz_sc00554.1.g00250.1.am.mk Zpz_sc00554.1.g00300.1.am.mk Zpz_sc00554.1.g00330.1.sm.mkhc Zpz_sc00555.1.g00090.1.sm.mkhc Zpz_sc00555.1.g00120.1.am.mkhc Zpz_sc00555.1.g00140.1.es.mkhc Zpz_sc00555.1.g00200.1.sm.mkhc
Zpz_sc00556.1.g00080.1.sm.mkhc Zpz_sc00556.1.g00150.1.sm.mkhc Zpz_sc00556.1.g00170.1.sm.mk Zpz_sc00556.1.g00180.1.sm.mk Zpz_sc00556.1.g00190.1.sm.mkhc Zpz_sc00556.1.g00200.1.am.mk Zpz_sc00556.1.g00210.1.am.mk Zpz_sc00556.1.g00230.1.am.mkhc Zpz_sc00556.1.g00240.1.sm.mkhc Zpz_sc00556.1.g00300.1.am.mk Zpz_sc00557.1.g00040.1.sm.mk Zpz_sc00557.1.g00080.1.sm.mkhc Zpz_sc00557.1.g00090.1.am.mk Zpz_sc00557.1.g00150.1.am.mk Zpz_sc00557.1.g00200.1.sm.mkhc Zpz_sc00557.1.g00210.1.am.mk Zpz_sc00557.1.g00220.1.am.mk Zpz_sc00557.1.g00250.1.sm.mk Zpz_sc00557.1.g00320.1.sm.mk Zpz_sc00558.1.g00070.1.am.mk Zpz_sc00558.1.g00140.1.am.mk Zpz_sc00558.1.g00180.1.sm.mk Zpz_sc00559.1.g00060.1.sm.mk Zpz_sc00559.1.g00150.1.am.mk Zpz_sc00559.1.g00180.1.sm.mkhc
Zpz_sc00559.1.g00190.1.sm.mkhc Zpz_sc00559.1.g00200.1.sm.mk Zpz_sc00559.1.g00210.1.am.mk Zpz_sc00559.1.g00230.1.sm.mk Zpz_sc00559.1.g00270.1.am.mk Zpz_sc00559.1.g00280.1.am.mk Zpz_sc00559.1.g00290.1.sm.mkhc Zpz_sc00559.1.g00300.1.am.mk Zpz_sc00560.1.g00080.1.sm.mkhc Zpz_sc00560.1.g00090.1.sm.mk Zpz_sc00560.1.g00100.1.sm.mk Zpz_sc00560.1.g00150.1.sm.mk Zpz_sc00560.1.g00220.1.sm.mk Zpz_sc00560.1.g00250.1.am.mk Zpz_sc00561.1.g00020.1.am.mk Zpz_sc00561.1.g00110.1.sm.mk Zpz_sc00561.1.g00120.1.am.mk Zpz_sc00561.1.g00160.1.sm.mkhc Zpz_sc00561.1.g00170.1.am.mk Zpz_sc00562.1.g00060.1.sm.mkhc Zpz_sc00562.1.g00170.1.sm.mk Zpz_sc00562.1.g00220.1.sm.mkhc Zpz_sc00563.1.g00030.1.am.mk Zpz_sc00563.1.g00050.1.sm.mk Zpz_sc00563.1.g00070.1.am.mk
Zpz_sc00563.1.g00110.1.am.mk Zpz_sc00563.1.g00140.1.sm.mkhc Zpz_sc00563.1.g00170.1.am.mk Zpz_sc00563.1.g00180.1.sm.mkhc Zpz_sc00563.1.g00190.1.sm.mkhc Zpz_sc00563.1.g00300.1.sm.mkhc Zpz_sc00563.1.g00330.1.es.mkhc Zpz_sc00563.1.g00350.1.sm.mkhc Zpz_sc00563.1.g00360.1.am.mk Zpz_sc00564.1.g00080.1.am.mk Zpz_sc00564.1.g00170.1.es.mkhc Zpz_sc00564.1.g00190.1.sm.mkhc Zpz_sc00564.1.g00360.1.sm.mkhc Zpz_sc00565.1.g00140.1.am.mkhc Zpz_sc00565.1.g00190.1.sm.mkhc Zpz_sc00565.1.g00200.1.am.mk Zpz_sc00565.1.g00240.1.am.mk Zpz_sc00565.1.g00250.1.sm.mkhc Zpz_sc00565.1.g00270.1.sm.mk Zpz_sc00565.1.g00290.1.sm.mk Zpz_sc00565.1.g00300.1.sm.mkhc Zpz_sc00565.1.g00350.1.am.mk Zpz_sc00565.1.g00360.1.sm.mk Zpz_sc00565.1.g00380.1.am.mk Zpz_sc00565.1.g00390.1.sm.mkhc
Zpz_sc00565.1.g00440.1.am.mk Zpz_sc00567.1.g00110.1.sm.mk Zpz_sc00567.1.g00120.1.sm.mk Zpz_sc00567.1.g00200.1.am.mk Zpz_sc00567.1.g00210.1.am.mk Zpz_sc00569.1.g00100.1.sm.mk Zpz_sc00569.1.g00150.1.sm.mkhc Zpz_sc00569.1.g00170.1.am.mk Zpz_sc00569.1.g00350.1.am.mk Zpz_sc00569.1.g00370.1.es.mkhc Zpz_sc00570.1.g00020.1.am.mkhc Zpz_sc00570.1.g00080.1.am.mk Zpz_sc00572.1.g00100.1.am.mk Zpz_sc00573.1.g00050.1.es.mkhc Zpz_sc00576.1.g00060.1.sm.mkhc Zpz_sc00576.1.g00130.1.am.mkhc Zpz_sc00576.1.g00160.1.sm.mkhc Zpz_sc00576.1.g00170.1.sm.mk Zpz_sc00576.1.g00200.1.sm.mk Zpz_sc00576.1.g00240.1.sm.mkhc Zpz_sc00576.1.g00250.1.sm.mkhc Zpz_sc00576.1.g00280.1.sm.mk Zpz_sc00576.1.g00300.1.sm.mkhc Zpz_sc00577.1.g00010.1.am.mk Zpz_sc00578.1.g00020.1.sm.mk
Zpz_sc00578.1.g00060.1.sm.mkhc Zpz_sc00578.1.g00100.1.sm.mk Zpz_sc00578.1.g00130.1.am.mk Zpz_sc00578.1.g00220.1.am.mk Zpz_sc00578.1.g00230.1.am.mk Zpz_sc00578.1.g00270.1.sm.mkhc Zpz_sc00579.1.g00020.1.sm.mkhc Zpz_sc00579.1.g00040.1.sm.mk Zpz_sc00579.1.g00110.1.sm.mk Zpz_sc00579.1.g00130.1.sm.mkhc Zpz_sc00579.1.g00140.1.sm.mkhc Zpz_sc00579.1.g00150.1.sm.mkhc Zpz_sc00579.1.g00160.1.sm.mkhc Zpz_sc00579.1.g00190.1.sm.mkhc Zpz_sc00579.1.g00200.1.sm.mkhc Zpz_sc00579.1.g00280.1.am.mk Zpz_sc00579.1.g00290.1.am.mk Zpz_sc00579.1.g00300.1.am.mk Zpz_sc00579.1.g00320.1.am.mkhc Zpz_sc00579.1.g00340.1.am.mk Zpz_sc00579.1.g00400.1.sm.mk Zpz_sc00579.1.g00410.1.am.mk Zpz_sc00580.1.g00020.1.am.mk Zpz_sc00580.1.g00030.1.sm.mkhc Zpz_sc00580.1.g00050.1.am.mk
Zpz_sc00580.1.g00160.1.am.mkhc Zpz_sc00580.1.g00260.1.sm.mkhc Zpz_sc00580.1.g00270.1.sm.mk Zpz_sc00580.1.g00300.1.sm.mkhc Zpz_sc00580.1.g00310.1.am.mk Zpz_sc00581.1.g00040.1.am.mk Zpz_sc00581.1.g00050.1.am.mk Zpz_sc00581.1.g00060.1.sm.mk Zpz_sc00581.1.g00090.1.am.mk Zpz_sc00581.1.g00130.1.am.mk Zpz_sc00581.1.g00150.1.sm.mk Zpz_sc00581.1.g00160.1.am.mk Zpz_sc00581.1.g00180.1.sm.mkhc Zpz_sc00581.1.g00190.1.am.mk Zpz_sc00582.1.g00010.1.am.mkhc Zpz_sc00582.1.g00030.1.am.mk Zpz_sc00582.1.g00040.1.sm.mkhc Zpz_sc00582.1.g00050.1.sm.mkhc Zpz_sc00582.1.g00140.1.am.mk Zpz_sc00583.1.g00090.1.am.mk Zpz_sc00583.1.g00100.1.am.mk Zpz_sc00584.1.g00060.1.am.mk Zpz_sc00584.1.g00120.1.sm.mk Zpz_sc00584.1.g00340.1.am.mk Zpz_sc00584.1.g00360.1.am.mk
Zpz_sc00585.1.g00030.1.sm.mkhc Zpz_sc00585.1.g00070.1.am.mk Zpz_sc00585.1.g00100.1.es.mkhc Zpz_sc00585.1.g00150.1.am.mk Zpz_sc00585.1.g00160.1.am.mk Zpz_sc00585.1.g00230.1.sm.mk Zpz_sc00585.1.g00240.1.sm.mk Zpz_sc00585.1.g00300.1.am.mk Zpz_sc00585.1.g00350.1.sm.mkhc Zpz_sc00586.1.g00070.1.sm.mkhc Zpz_sc00586.1.g00090.1.am.mk Zpz_sc00586.1.g00170.1.am.mkhc Zpz_sc00586.1.g00230.1.sm.mkhc Zpz_sc00586.1.g00250.1.sm.mk Zpz_sc00586.1.g00260.1.sm.mk Zpz_sc00586.1.g00270.1.am.mkhc Zpz_sc00586.1.g00290.1.am.mk Zpz_sc00586.1.g00390.1.sm.mk Zpz_sc00587.1.g00130.1.sm.mkhc Zpz_sc00587.1.g00150.1.am.mkhc Zpz_sc00587.1.g00180.1.am.mk Zpz_sc00587.1.g00210.1.sm.mk Zpz_sc00587.1.g00220.1.am.mk Zpz_sc00588.1.g00050.1.am.mk Zpz_sc00588.1.g00070.1.am.mkhc
Zpz_sc00588.1.g00110.1.sm.mkhc Zpz_sc00588.1.g00130.1.am.mk Zpz_sc00588.1.g00140.1.am.mk Zpz_sc00588.1.g00180.1.am.mk Zpz_sc00588.1.g00370.1.sm.mkhc Zpz_sc00588.1.g00380.1.am.mk Zpz_sc00589.1.g00020.1.sm.mkhc Zpz_sc00589.1.g00100.1.am.mkhc Zpz_sc00589.1.g00110.1.am.mkhc Zpz_sc00589.1.g00130.1.sm.mkhc Zpz_sc00589.1.g00220.1.am.mkhc Zpz_sc00590.1.g00150.1.am.mk Zpz_sc00590.1.g00160.1.am.mkhc Zpz_sc00590.1.g00170.1.es.mkhc Zpz_sc00591.1.g00020.1.sm.mkhc Zpz_sc00591.1.g00050.1.sm.mkhc Zpz_sc00591.1.g00200.1.am.mk Zpz_sc00591.1.g00210.1.sm.mkhc Zpz_sc00591.1.g00220.1.am.mkhc Zpz_sc00591.1.g00260.1.sm.mkhc Zpz_sc00592.1.g00060.1.sm.mk Zpz_sc00592.1.g00100.1.sm.mkhc Zpz_sc00592.1.g00170.1.sm.mk Zpz_sc00592.1.g00300.1.sm.mk Zpz_sc00593.1.g00020.1.sm.mk
Zpz_sc00593.1.g00090.1.sm.mk Zpz_sc00593.1.g00110.1.am.mk Zpz_sc00595.1.g00090.1.sm.mkhc Zpz_sc00595.1.g00160.1.sm.mk Zpz_sc00595.1.g00200.1.sm.mkhc Zpz_sc00595.1.g00210.1.am.mk Zpz_sc00595.1.g00270.1.sm.mkhc Zpz_sc00595.1.g00310.1.am.mk Zpz_sc00595.1.g00320.1.am.mk Zpz_sc00595.1.g00330.1.sm.mk Zpz_sc00595.1.g00340.1.sm.mkhc Zpz_sc00596.1.g00060.1.am.mk Zpz_sc00596.1.g00070.1.am.mk Zpz_sc00596.1.g00090.1.am.mk Zpz_sc00596.1.g00150.1.sm.mkhc Zpz_sc00596.1.g00180.1.sm.mkhc Zpz_sc00596.1.g00270.1.sm.mk Zpz_sc00596.1.g00290.1.sm.mkhc Zpz_sc00597.1.g00040.1.sm.mk Zpz_sc00597.1.g00050.1.am.mk Zpz_sc00598.1.g00060.1.sm.mkhc Zpz_sc00598.1.g00110.1.sm.mk Zpz_sc00598.1.g00120.1.sm.mk Zpz_sc00598.1.g00130.1.sm.mkhc Zpz_sc00598.1.g00150.1.sm.mk
Zpz_sc00598.1.g00160.1.am.mk Zpz_sc00598.1.g00200.1.am.mk Zpz_sc00598.1.g00250.1.sm.mkhc Zpz_sc00598.1.g00260.1.sm.mk Zpz_sc00598.1.g00270.1.sm.mkhc Zpz_sc00599.1.g00080.1.am.mk Zpz_sc00601.1.g00100.1.am.mk Zpz_sc00603.1.g00130.1.am.mk Zpz_sc00604.1.g00040.1.sm.mk Zpz_sc00604.1.g00180.1.am.mk Zpz_sc00605.1.g00020.1.sm.mkhc Zpz_sc00605.1.g00080.1.am.mk Zpz_sc00605.1.g00100.1.am.mkhc Zpz_sc00605.1.g00140.1.sm.mk Zpz_sc00605.1.g00150.1.am.mk Zpz_sc00606.1.g00040.1.sm.mk Zpz_sc00606.1.g00060.1.am.mk Zpz_sc00606.1.g00070.1.sm.mkhc Zpz_sc00606.1.g00090.1.am.mk Zpz_sc00606.1.g00140.1.sm.mkhc Zpz_sc00606.1.g00150.1.am.mkhc Zpz_sc00606.1.g00230.1.sm.mkhc Zpz_sc00606.1.g00350.1.am.mk Zpz_sc00607.1.g00090.1.sm.mkhc Zpz_sc00607.1.g00100.1.am.mk
Zpz_sc00607.1.g00190.1.am.mk Zpz_sc00607.1.g00210.1.am.mk Zpz_sc00607.1.g00220.1.am.mk Zpz_sc00607.1.g00240.1.am.mkhc Zpz_sc00607.1.g00290.1.sm.mkhc Zpz_sc00608.1.g00080.1.sm.mkhc Zpz_sc00609.1.g00060.1.am.mk Zpz_sc00609.1.g00130.1.sm.mk Zpz_sc00609.1.g00250.1.sm.mk Zpz_sc00609.1.g00260.1.sm.mkhc Zpz_sc00609.1.g00290.1.am.mk Zpz_sc00610.1.g00130.1.sm.mkhc Zpz_sc00610.1.g00200.1.sm.mkhc Zpz_sc00611.1.g00040.1.am.mk Zpz_sc00613.1.g00060.1.am.mk Zpz_sc00614.1.g00010.1.am.mk Zpz_sc00614.1.g00080.1.am.mk Zpz_sc00614.1.g00100.1.am.mk Zpz_sc00614.1.g00240.1.am.mk Zpz_sc00614.1.g00250.1.am.mk Zpz_sc00614.1.g00260.1.sm.mk Zpz_sc00614.1.g00280.1.sm.mkhc Zpz_sc00614.1.g00300.1.sm.mk Zpz_sc00615.1.g00030.1.sm.mkhc Zpz_sc00615.1.g00040.1.sm.mk
Zpz_sc00615.1.g00110.1.sm.mk Zpz_sc00615.1.g00130.1.am.mk Zpz_sc00615.1.g00150.1.am.mkhc Zpz_sc00615.1.g00200.1.sm.mk Zpz_sc00615.1.g00240.1.sm.mk Zpz_sc00615.1.g00250.1.am.mk Zpz_sc00616.1.g00060.1.sm.mk Zpz_sc00617.1.g00030.1.am.mk Zpz_sc00617.1.g00040.1.am.mkhc Zpz_sc00619.1.g00090.1.am.mk Zpz_sc00619.1.g00100.1.am.mk Zpz_sc00620.1.g00030.1.am.mk Zpz_sc00620.1.g00050.1.am.mk Zpz_sc00620.1.g00060.1.am.mk Zpz_sc00620.1.g00100.1.sm.mk Zpz_sc00621.1.g00070.1.sm.mkhc Zpz_sc00621.1.g00140.1.sm.mk Zpz_sc00621.1.g00150.1.am.mk Zpz_sc00621.1.g00180.1.sm.mkhc Zpz_sc00621.1.g00210.1.am.mk Zpz_sc00622.1.g00090.1.am.mk Zpz_sc00622.1.g00120.1.sm.mk Zpz_sc00622.1.g00140.1.sm.mk Zpz_sc00622.1.g00160.1.sm.mkhc Zpz_sc00622.1.g00210.1.sm.mk
